(R)-noradrenaline biosynthesis in Rhinolophus ferrumequinum

Class: Catecholamine biosynthesis. Proteins placed by automatic annotation (unreviewed entries).

Sub-pathway: (R)-noradrenaline from dopamine
Step 1 of 1: dopamine beta-monooxygenase (EC 1.14.17.1). Genes: DBH (A0A671FS52)
  dopamine + 2 L-ascorbate + O2 = (R)-noradrenaline + 2 monodehydro-L-ascorbate radical + H2O [RHEA:19117]
